L-lysine degradation via saccharopine pathway in Winogradskyella endarachnes

Class: Amino-acid degradation. Proteins placed by automatic annotation (unreviewed entries).

Sub-pathway: glutaryl-CoA from L-lysine
Step 6 of 6: dihydrolipoyllysine-residue succinyltransferase (EC 2.3.1.61). Genes: odhB (GN138_12695, A0A6L6UCQ5)
  N(6)-[(R)-dihydrolipoyl]-L-lysyl-[protein] + succinyl-CoA = N(6)-[(R)-S(8)-succinyldihydrolipoyl]-L-lysyl-[protein] + CoA [RHEA:15213]
